Biosynthesis of enediyne antibiotics - Lentzea xerophila
KEGG pathway lxr01059
Organism: Lentzea xerophila (Prokaryotes > Bacteria > Actinomycetota > Lentzea)
Projected from a reference pathway through KEGG orthologs, so not all of it need apply to this organism.
Only part of this genome's gene assignments is listed here.
Class: Metabolism > Metabolism of terpenoids and polyketides

## Genes
  ACRSBM_12000: epoxide hydrolase family protein [K21159]
  ACRSBM_21170: CRTAC1 family protein [K21162]
  ACRSBM_21140: DUF5987 family protein [K21165]

## Modules complete in this genome
  9-membered enediyne core biosynthesis, malonyl-CoA => 3-hydroxyhexadeca-4,6,8,10,12,14-hexaenoyl-ACP => 9-membered enediyne core (M00824)
